3-deoxy-D-manno-octulosonate biosynthesis in Flavobacterium microcysteis

Class: Carbohydrate biosynthesis. Proteins placed by automatic annotation (unreviewed entries).

Sub-pathway: 3-deoxy-D-manno-octulosonate from D-ribulose 5-phosphate
Step 2 of 3: 3-deoxy-8-phosphooctulonate synthase (EC 2.5.1.55). Genes: FJA49_02285 (A0A501QH45)
  D-arabinose 5-phosphate + phosphoenolpyruvate + H2O = 3-deoxy-alpha-D-manno-2-octulosonate-8-phosphate + phosphate [RHEA:14053]
